sucrose biosynthesis I (from photosynthesis)

Organism: Oryza punctata
Source: OpunctataCyc enzyme list, placed on PMN pathways by enzyme name (computationally predicted pathway/genome database)

Identifier: SUCSYN-PWY
Synonyms: sucrose biosynthesis I (from Calvin cycle intermediates); sucrose biosynthesis I
Pathway class: Sucrose Biosynthesis
Sub-pathways: UDP-α-D-glucose biosynthesis I
Linked pathways: glycerone phosphate -> Calvin-Benson-Bassham cycle; 3-phospho-D-glycerate -> Calvin-Benson-Bassham cycle
Expected taxonomic range: Cyanobacteriota; Viridiplantae
Evidence in the reference record: experimental
References: PMID 21253566, 15012202

Summary (from the reference record of this pathway):
Triose phosphate, the product of photosynthetic carbon fixation, is transported from the chloroplast into the cytoplasm. In the cytoplasm, it is transformed to hexose phosphate by enzymes of the gluconeogenesis pathway. These hexoses are used in sucrose biosynthesis in the cytoplasm. Sucrose is thus the principal product of carbon fixation during photosynthesis. It is the form in which most fixed organic carbon is translocated from photosynthetic tissue to non-photosynthetic organs. Sucrose provides substrates for storage glycosides such as starch and fructans. Storage glycosides including sucrose are mobilized and utilized during seed germination and plant growth. The last step of sucrose biosynthesis involves the enzymatic reaction of either sucrose-6-phosphate phosphorylase, or sucrose synthase. The latter one was speculated not to be the case in vivo. Under most physiological conditions, sucrose synthase is usually assigned a role in sucrose cleavage rather than its synthesis.

Reactions in order:
1. 3-phospho-D-glycerate + ATP <=> 3-phospho-D-glyceroyl phosphate + ADP (EC 2.7.2.3; PHOSGLYPHOS-RXN)
   enzyme: phosphoglycerate kinase, encoded by OPUNC01G33070, OPUNC02G04460, OPUNC10G09790, OPUNC05G19170, OPUNC06G21900
2. H+ + 3-phospho-D-glyceroyl phosphate + NADH <=> D-glyceraldehyde 3-phosphate + phosphate + NAD+ (EC 1.2.1.12; GAPOXNPHOSPHN-RXN)
   enzyme: glyceraldehyde-3-phosphate dehydrogenase, encoded by OPUNC02G04630, OPUNC02G21010, OPUNC03G02130, OPUNC04G12750, OPUNC04G14480, OPUNC06G21780, OPUNC08G01580
3. glycerone phosphate + D-glyceraldehyde 3-phosphate <=> β-D-fructofuranose 1,6-bisphosphate (EC 4.1.2.13; F16ALDOLASE-RXN)
   enzyme: fructose-bisphosphate aldolase, encoded by OPUNC01G39840, OPUNC10G02930, OPUNC11G04120, OPUNC12G04300, OPUNC01G01010, OPUNC05G13940, OPUNC05G13960, OPUNC06G18830, OPUNC08G01400
4. β-D-fructofuranose 1,6-bisphosphate + H2O => β-D-fructofuranose 6-phosphate + phosphate (EC 3.1.3.11; F16BDEPHOS-RXN; location: periplasm (sensu Gram-negative Bacteria), cytosol)
   enzyme: fructose-1,6-bisphosphatase, encoded by OPUNC01G37230, OPUNC03G11390, OPUNC05G15870, OPUNC06G21630
5. β-D-fructofuranose 6-phosphate <=> α-D-glucose 6-phosphate (EC 5.3.1.9; PGLUCISOM-RXN)
   enzyme: glucose-6-phosphate isomerase, encoded by OPUNC08G06750, OPUNC08G16130, OPUNC09G11590, OPUNC03G32950, OPUNC06G09360
[UDP-α-D-glucose biosynthesis I]
6. D-glucopyranose 6-phosphate <=> α-D-glucopyranose 1-phosphate (EC 5.4.2.2; PHOSPHOGLUCMUT-RXN)
   enzyme: phosphoglucomutase, encoded by OPUNC10G04080, OPUNC03G28940, OPUNC07G11440
7. α-D-glucopyranose 1-phosphate + UTP + H+ <=> UDP-α-D-glucose + diphosphate (EC 2.7.7.64, 2.7.7.9; GLUC1PURIDYLTRANS-RXN)
   no enzyme is linked to this step in the database
8. UDP-α-D-glucose + β-D-fructofuranose 6-phosphate => sucrose 6F-phosphate + UDP + H+ (EC 2.4.1.14; SUCROSE-PHOSPHATE-SYNTHASE-RXN)
   enzyme: sucrose phosphate synthase, encoded by OPUNC08G09160, OPUNC01G40830, OPUNC02G05660, OPUNC11G07520, OPUNC06G20220
   follows step 4
9. sucrose 6F-phosphate + H2O => sucrose + phosphate (EC 3.1.3.24; SUCROSE-PHOSPHATASE-RXN)
   enzyme: sucrose phosphate phosphatase, encoded by OPUNC02G02770, OPUNC05G02890, OPUNC01G16730

Genes (41): OPUNC01G33070, OPUNC02G04460, OPUNC10G09790, OPUNC05G19170, OPUNC06G21900, OPUNC02G04630, OPUNC02G21010, OPUNC03G02130, OPUNC04G12750, OPUNC04G14480, OPUNC06G21780, OPUNC08G01580, OPUNC01G39840, OPUNC10G02930, OPUNC11G04120, OPUNC12G04300, OPUNC01G01010, OPUNC05G13940, OPUNC05G13960, OPUNC06G18830, OPUNC08G01400, OPUNC01G37230, OPUNC03G11390, OPUNC05G15870, OPUNC06G21630, OPUNC08G06750, OPUNC08G16130, OPUNC09G11590, OPUNC03G32950, OPUNC06G09360, OPUNC10G04080, OPUNC03G28940, OPUNC07G11440, OPUNC08G09160, OPUNC01G40830, OPUNC02G05660, OPUNC11G07520, OPUNC06G20220, OPUNC02G02770, OPUNC05G02890, OPUNC01G16730
